# Cationic antimicrobial peptide (CAMP) resistance - Alistipes putredinis
KEGG pathway aput01503
Organism: Alistipes putredinis (Prokaryotes > Bacteria > Bacteroidota > Alistipes)
Derived from the reference map by orthology, which does not show that the pathway is active here.
Class: Human Diseases > Drug resistance: antimicrobial

[Interactions and regulation (reference wiring, genes placed by orthology)]
* L6V35_03845 [acrA] binds L6V35_08285 [tolC].

[Genes]
* L6V35_05030: N-acetylmuramoyl-L-alanine amidase [K01448; EC 3.5.1.28]
* L6V35_03845: efflux RND transporter periplasmic adaptor subunit [K03585]
* L6V35_08285: TolC family protein [K12340]
